Organism: Callaeas wilsoni. Proteins placed by automatic annotation (unreviewed entries).

Sub-pathway: N-formimidoyl-L-glutamate from L-histidine
Step 3 of 3: imidazolonepropionase (EC 3.5.2.7). Genes: Amdhd1 (CALWIL_R00599, A0A7L4KKI2)
  4-imidazolone-5-propanoate + H2O = N-formimidoyl-L-glutamate [RHEA:23660]

Not placed at a step:
Other members. Genes: Ftcd (CALWIL_R13064, A0A7L4KSC3)

Pathway: L-histidine degradation into L-glutamate (amino-acid degradation) in Callaeas wilsoni.
